One subsystem of 1380685.3 (emmamglass/ProbioticsAndWomensHealth), a genome-scale metabolic model of Kroppenstedtia pulmonis: 8 reactions and 14 genes.
The model file names no subsystems; reactions are grouped by the subsystem or pathway that their identifiers have in BiGG, VMH, KEGG or MetaCyc, so a group may be only a fragment of its pathway.
Identifiers like kpul:GXN76_08760 are KEGG genes, often of other species, which seem to stand in for this genome's matching genes.

reaction | equation | compartment | EC | gene rule | PMID
3'-Phospho-5'-Adenylyl Sulfate 3'-Phosphohydrolase | 3-phosphoadenylylsulfate + H2O → APS + Phosphate | cytosol | 3.1.3.7 | kpul:GXN76_08760 or saf:SULAZ_1160 | -
alkanesulfonate, reduced-FMN:oxygen oxidoreductase | Alkanesulfonate + FMNH2 + O2 ⇌ H2O + FMN + Sulfite + RCHO | cytosol | 1.14.14.5 | pam:PANA_1376 or prd:F7984_07515 or kpul:GXN76_00690 or kpul:GXN76_00680 | -
Sulfite oxidase | H2O + O2 + Sulfite → Sulfate + H2O2 + H+ | cytosol | 1.8.3.1 | bmet:BMMGA3_06640 | -
Sulfite:ferricytochrome-c oxidoreductase | H2O + Sulfite + 2 Cytochrome c3+ ⇌ Sulfate + 3 H+ + 2 Cytochrome c2+ | cytosol | 1.8.2.1 | pue:FV140_19685 | -
Phosphoadenylyl-Sulfate Reductase (Thioredoxin) | 3-phosphoadenylylsulfate + trdrd ⇌ Adenosine 3-5-bisphosphate + H+ + Sulfite + trdox | cytosol | 1.8.4.8 | kpul:GXN76_05250 or kpul:GXN76_13040 | -
thiosulfate:cyanide sulfurtranserase | HCN + H2S2O3 ⇌ Thiocyanate + H+ + Sulfite | cytosol | 2.8.1.1 | hwa:HQ_2288A or kpul:GXN76_03690 | -
L-Homocysteine Hydrogen-Sulfide-Lyase (Deaminating; 2-Oxobutanoate-Forming) | H2O + Homocysteine → NH3 + H+ + 2-Oxobutyrate + H2S | cytosol | 4.4.1.2 | kpul:GXN76_04270 | -
thiosulfate:6-decylubiquinone oxidoreductase | Decylubiquinone + 2 H2S2O3 ⇌ Decylubiquinol + Tetrathionate | cytosol | 1.8.5.2 | clg:Calag_1231 | -

Genes: kpul:GXN76_08760, saf:SULAZ_1160, bmet:BMMGA3_06640, pam:PANA_1376, prd:F7984_07515, kpul:GXN76_00690, kpul:GXN76_00680, kpul:GXN76_05250, kpul:GXN76_13040, kpul:GXN76_04270, hwa:HQ_2288A, kpul:GXN76_03690, pue:FV140_19685, clg:Calag_1231

Subsystem: Sulfur metabolism